Polypeptide chain elongation in Tuwongella immobilis

Class: Protein biosynthesis. Proteins placed by automatic annotation (unreviewed entries).

Other members. Genes: efp (GMBLW1_43950, A0A6C2YSU2)
